UDP-alpha-D-xylose biosynthesis in Rhizoctonia solani AG-1 IA

Class: Nucleotide-sugar biosynthesis. Proteins placed by automatic annotation (unreviewed entries).

Sub-pathway: UDP-alpha-D-xylose from UDP-alpha-D-glucuronate
Step 1 of 1: UDP-glucuronate decarboxylase (EC 4.1.1.35). Genes: AG1IA_00375 (L8X921)
  UDP-alpha-D-glucuronate + H(+) = UDP-alpha-D-xylose + CO2 [RHEA:23916]
